Predicted complex FAM193B-TRIM10
Organism: Homo sapiens
Complex Portal accession: CPX-16577

Components:
1. FAM193B (Protein FAM193B, UniProt Q96PV7)
2. TRIM10 (E3 ubiquitin-protein ligase TRIM10, UniProt Q9UDY6)

hu.MAP: huMAP3_01461.1
Evidence: machine learning method evidence used in automatic assertion (ECO:0008004)